External stimuli response > pathogen > pattern-triggered immunity (PTI) network > bacterial elicitor response > protein kinase (BSK1)
Brassica napus, MapMan bin assignment (PLAZA 5.0)

Identifier: 26.9.1.1.2
Parent bin: External stimuli response > pathogen > pattern-triggered immunity (PTI) network > bacterial elicitor response

Genes assigned to this bin (4):
- C01p03670
- A08p16270
- A01p03330
- C03p84950
